Organism: Erigeron canadensis
Source: MapMan bin assignment (PLAZA 5.0)

Genes assigned to this bin (1):
- ECA248G3024

MapMan bin: Protein modification > glycosylation > N-linked glycosylation > dolichol-phosphate-linked oligosaccharide precursor assembly > alpha-1,3-mannosyltransferase (ALG3)
Identifier: 18.1.1.4.7
Parent bin: Protein modification > glycosylation > N-linked glycosylation > dolichol-phosphate-linked oligosaccharide precursor assembly
